Organism: Physcomitrium patens
Source: MapMan bin assignment (PLAZA 5.0)

Genes assigned to this bin (8):
Pp3c7_11210, LOC112280448, LOC112273218, LOC112289850, LOC112280880, LOC112286150, Pp3c7_11220, LOC112277045

MapMan bin: Multi-process regulation > phosphatidylinositol and inositol phosphate system > degradation > phosphatidylinositol phospholipase C (PI-PLC)
Identifier: 27.5.2.8
Parent bin: Multi-process regulation > phosphatidylinositol and inositol phosphate system > degradation
